Organism: Vermiphilus pyriformis, genome GCA_022559525.1 (Other_Bacteria); 2 of 12 orthologous groups of one pathway present.

- MenH, 2-succinyl-6-hydroxy-2,4-cyclohexadiene-1-carboxylate synthase (COG0596; EC 4.2.99.20): KG892_00670 (UNE35527.1, 361 aa), KG892_03675 (UNE35071.1, 272 aa)
  5-enolpyruvoyl-6-hydroxy-2-succinyl-cyclohex-3-ene-1-carboxylate = (1R,6R)-6-hydroxy-2-succinyl-cyclohexa-2,4-diene-1-carboxylate + pyruvate
- MenE/FadK, O-succinylbenzoic acid-CoA ligase (COG0318; EC 6.2.1.26): KG892_01995 (UNE35772.1, 525 aa)
  2-succinylbenzoate + ATP + CoA = 2-succinylbenzoyl-CoA + AMP + diphosphate
Not found in this genome: MenF (COG1169), MenD (COG1165), MenC (COG1441), MenB (COG0447), FadM (COG0824), MenA (COG1575), MqnA (COG1427), Add (COG1816), MtnN (COG0775), MqnD (COG2107)

Pathway or system: Menaquinone biosynthesis.
